One subsystem of EMBL GEMs Milkweed yellows phytoplasma str MW1, a genome-scale metabolic model of Milkweed yellows phytoplasma str MW1: 3 reactions and 3 genes.
The model file names no subsystems; reactions are grouped by the subsystem or pathway that their identifiers have in BiGG, VMH, KEGG or MetaCyc, so a group may be only a fragment of its pathway.

1. Adenylate kinase (Inorganic triphosphate), EC 2.7.4.3
   AMP + Inorganic triphosphate ⇌ ADP + Diphosphate  (cytosol)
   Genes: WP_017192103.1

2. CTP synthase  NH3, EC 6.3.4.2
   ATP + Ammonium + UTP → ADP + CTP + 2 H+ + Phosphate  (cytosol)
   Genes: WP_017192207.1

3. 5-Methylcytosine aminohydrolase, EC 3.5.4.1
   H+ + H2O + 5-Methylcytosine ⇌ Ammonium + Thymine  (cytosol)
   Genes: WP_026072061.1

Subsystem: Nucleotide Metabolism